Organism: Cellulophaga algicola DSM 14237. Proteins placed by automatic annotation (unreviewed entries).

Sub-pathway: UDP-alpha-D-glucuronate from UDP-alpha-D-glucose
Step 1 of 1: UDP-glucose 6-dehydrogenase (EC 1.1.1.22). Genes: Celal_3146 (E6X4S8)
  UDP-alpha-D-glucose + 2 NAD(+) + H2O = UDP-alpha-D-glucuronate + 2 NADH + 3 H(+) [RHEA:23596]

Pathway: UDP-alpha-D-glucuronate biosynthesis (nucleotide-sugar biosynthesis) in Cellulophaga algicola DSM 14237.
